IMP biosynthesis via salvage pathway in Bacteroides faecichinchillae

Class: Purine metabolism. Proteins placed by automatic annotation (unreviewed entries).

Sub-pathway: IMP from hypoxanthine
Step 1 of 1: hypoxanthine phosphoribosyltransferase (EC 2.4.2.8). Genes: SAMN05444349_11863 (A0A1M5BCI2)
  IMP + diphosphate = hypoxanthine + 5-phospho-alpha-D-ribose 1-diphosphate [RHEA:17973]
  GMP + diphosphate = guanine + 5-phospho-alpha-D-ribose 1-diphosphate [RHEA:25424]
